MapMan bin: Lipid metabolism > fatty acid biosynthesis > acetyl-CoA carboxylation > polymeric acetyl-CoA carboxylase complex > BC-BCCP-BADC subcomplex
Species: Calamus simplicifolius
Database: MapMan bin assignment (PLAZA 5.0)
Identifier: 5.1.3.2.3
Parent bin: Lipid metabolism > fatty acid biosynthesis > acetyl-CoA carboxylation > polymeric acetyl-CoA carboxylase complex
Child terms with annotated genes: Lipid metabolism > fatty acid biosynthesis > acetyl-CoA carboxylation > polymeric acetyl-CoA carboxylase complex > BC-BCCP-BADC subcomplex > biotin carboxylase subunit (BC) (3); Lipid metabolism > fatty acid biosynthesis > acetyl-CoA carboxylation > polymeric acetyl-CoA carboxylase complex > BC-BCCP-BADC subcomplex > biotin carboxyl carrier subunit (BCCP) (3); Lipid metabolism > fatty acid biosynthesis > acetyl-CoA carboxylation > polymeric acetyl-CoA carboxylase complex > BC-BCCP-BADC subcomplex > regulatory subunit (BADC) (3)

Lipid metabolism > fatty acid biosynthesis > acetyl-CoA carboxylation > polymeric acetyl-CoA carboxylase complex > BC-BCCP-BADC subcomplex > biotin carboxylase subunit (BC) (3):
CALSI_Maker00013418, CALSI_Maker00039541, CALSI_Maker00035338

Lipid metabolism > fatty acid biosynthesis > acetyl-CoA carboxylation > polymeric acetyl-CoA carboxylase complex > BC-BCCP-BADC subcomplex > biotin carboxyl carrier subunit (BCCP) (3):
CALSI_Maker00013296, CALSI_Maker00040119, CALSI_Maker00044553

Lipid metabolism > fatty acid biosynthesis > acetyl-CoA carboxylation > polymeric acetyl-CoA carboxylase complex > BC-BCCP-BADC subcomplex > regulatory subunit (BADC) (3):
CALSI_Maker00029112, CALSI_Maker00045234, CALSI_Maker00028909
